A KEGG organism pathway
Organism: Paenibacillus konkukensis (Prokaryotes > Bacteria > Bacilli > Paenibacillus)
Derived from the reference map by orthology, which does not show that the pathway is active here.

Reaction sequence 1:
1. D-Ribulose 5-phosphate + Formaldehyde <=> D-arabino-Hex-3-ulose 6-phosphate (R05338, EC 4.1.2.43). Catalysed by 3-hexulose-6-phosphate synthase: hxlA (SK3146_03046).
2. D-arabino-Hex-3-ulose 6-phosphate <=> D-Fructose 6-phosphate (R05339, EC 5.3.1.27). Catalysed by 6-phospho-3-hexuloisomerase: hxlB (SK3146_03047).
3. D-Fructose 6-phosphate => D-Fructose 1,6-bisphosphate. ATP + D-Fructose 6-phosphate <=> ADP + D-Fructose 1,6-bisphosphate (R00756, EC 2.7.1.11). Catalysed by 6-phosphofructokinase 1: pfkA (SK3146_01984).
4. D-Fructose 1,6-bisphosphate <=> D-Glyceraldehyde 3-phosphate. D-Fructose 1,6-bisphosphate <=> Glycerone phosphate + D-Glyceraldehyde 3-phosphate (R01068, EC 4.1.2.13). Catalysed by fructose-bisphosphate aldolase, class II: kbaY (SK3146_02689), fbaA_1 (SK3146_03911).

Reaction sequence 2:
1. 3-Phospho-D-glycerate => 3-Phosphonooxypyruvate. 3-Phospho-D-glycerate + NAD+ <=> 3-Phosphonooxypyruvate + NADH + H+ (R01513, EC 1.1.1.95). Catalysed by D-3-phosphoglycerate dehydrogenase / 2-oxoglutarate reductase: serA_1 (SK3146_01119), serA_4 (SK3146_05587).
2. 3-Phosphonooxypyruvate => O-Phospho-L-serine. O-Phospho-L-serine + 2-Oxoglutarate <=> 3-Phosphonooxypyruvate + L-Glutamate (R04173, EC 2.6.1.52). Catalysed by phosphoserine aminotransferase: serC (SK3146_05329).
3. O-Phospho-L-serine => L-Serine. O-Phospho-L-serine + H2O <=> L-Serine + Orthophosphate (R00582, EC 3.1.3.3). Catalysed by phosphoserine phosphatase: yigB (SK3146_00811), yjjG_3 (SK3146_05506).

Reaction sequence 3 (genes listed for only part of it):
1. Glycine => L-Serine. 5,10-Methylenetetrahydrofolate + Glycine + H2O <=> Tetrahydrofolate + L-Serine (R00945, EC 2.1.2.1). Catalysed by glycine hydroxymethyltransferase: glyA (SK3146_03700).
2. L-Serine => Hydroxypyruvate. Reaction R00588. No gene is listed for this step.
3. Hydroxypyruvate => D-Glycerate. D-Glycerate + NAD+ <=> Hydroxypyruvate + NADH + H+ (R01388, EC 1.1.1.29). Catalysed by glycerate dehydrogenase: hprA_2 (SK3146_01415).
4. D-Glycerate => 2-Phospho-D-glycerate. Reaction R08572. No gene is listed for this step.
5. 2-Phospho-D-glycerate <=> Phosphoenolpyruvate. 2-Phospho-D-glycerate <=> Phosphoenolpyruvate + H2O (R00658, EC 4.2.1.11). Catalysed by enolase 1/2/3: eno_1 (SK3146_00608), eno_2 (SK3146_03503).
6. Phosphoenolpyruvate => Oxaloacetate. Orthophosphate + Oxaloacetate <=> H2O + Phosphoenolpyruvate + CO2 (R00345, EC 4.1.1.31). Catalysed by phosphoenolpyruvate carboxylase: ppc (SK3146_04319).
7. Oxaloacetate => (S)-Malate. (S)-Malate + NAD+ <=> Oxaloacetate + NADH + H+ (R00342, EC 1.1.1.37). Catalysed by malate dehydrogenase: mdh (SK3146_02291).
8. (S)-Malate => L-Malyl-CoA. Reaction R01256. No gene is listed for this step.
9. L-Malyl-CoA => Glyoxylate. Reaction R00473. No gene is listed for this step.
10. Glyoxylate => Glycine. Reaction R00588. No gene is listed for this step.

Reaction sequence 4 (genes listed for only part of it):
1. Phosphoenolpyruvate => (2R)-O-Phospho-3-sulfolactate. (2R)-O-Phospho-3-sulfolactate <=> Sulfite + Phosphoenolpyruvate (R07476, EC 4.4.1.19). Catalysed by phosphosulfolactate synthase: yitD (SK3146_01233).
2. (2R)-O-Phospho-3-sulfolactate => (2R)-3-Sulfolactate. (2R)-O-Phospho-3-sulfolactate + H2O <=> (2R)-3-Sulfolactate + Orthophosphate (R05789, EC 3.1.3.71). Catalysed by 2-phosphosulfolactate phosphatase: comB_1 (SK3146_01234), comB_2 (SK3146_05323).
3. (2R)-3-Sulfolactate => 3-Sulfopyruvate. (2R)-3-Sulfolactate + NAD+ <=> 3-Sulfopyruvate + NADH + H+ (R07136, EC 1.1.1.37). Catalysed by malate dehydrogenase: mdh.
4. 3-Sulfopyruvate => Sulfoacetaldehyde. Reaction R05774. No gene is listed for this step.
5. Sulfoacetaldehyde => Coenzyme M. Reaction R09153. No gene is listed for this step.

Further reactions:
- Acetate <=> Acetyl phosphate. ATP + Acetate <=> ADP + Acetyl phosphate (R00315, EC 2.7.2.1). Catalysed by acetate kinase: ackA_1 (SK3146_04901), ackA_2 (SK3146_06407).
- Acetate <=> Acetyl-CoA. ATP + Acetate + CoA <=> AMP + Diphosphate + Acetyl-CoA (R00235, EC 6.2.1.1). Catalysed by acetyl-CoA synthetase: acsA (SK3146_06508).
- D-Fructose 1,6-bisphosphate => D-Fructose 6-phosphate. D-Fructose 1,6-bisphosphate + H2O <=> D-Fructose 6-phosphate + Orthophosphate (R00762, EC 3.1.3.11). Catalysed by fructose-1,6-bisphosphatase II: glpX_1 (SK3146_02814), glpX_2 (SK3146_02875).
- L-Serine => 5,10-Methylenetetrahydromethanopterin. L-Serine + 5,6,7,8-Tetrahydromethanopterin <=> 5,10-Methylenetetrahydromethanopterin + Glycine + H2O (R09099, EC 2.1.2.1). Catalysed by glycine hydroxymethyltransferase: glyA.
- 2-Phospho-D-glycerate <=> 3-Phospho-D-glycerate (R01518, EC 5.4.2.11, 5.4.2.12). Catalysed by 2,3-bisphosphoglycerate-dependent phosphoglycerate mutase: SK3146_00825, SK3146_06945; 2,3-bisphosphoglycerate-independent phosphoglycerate mutase: gpmI (SK3146_03504); 2,3-bisphosphoglycerate-dependent phosphoglycerate mutase: pspB_1 (SK3146_00498), pspA_3 (SK3146_05813); 2,3-bisphosphoglycerate-independent phosphoglycerate mutase: SK3146_00923.
- Formate => CO2. Formate + NAD+ <=> H+ + CO2 + NADH (R00519, EC 1.17.1.9). Catalysed by formate dehydrogenase major subunit: SK3146_02965.
- Acetyl-CoA => Pyruvate. 2 Reduced ferredoxin + Acetyl-CoA + CO2 + 2 H+ <=> 2 Oxidized ferredoxin + Pyruvate + CoA (R01196, EC 1.2.7.1). Catalysed by pyruvate ferredoxin oxidoreductase alpha subunit: porA (SK3146_00662); pyruvate ferredoxin oxidoreductase gamma subunit: porC (SK3146_00663).
- S-(Hydroxymethyl)glutathione => S-Formylglutathione. S-(Hydroxymethyl)glutathione + NAD+ <=> S-Formylglutathione + NADH + H+ (R06983, EC 1.1.1.284). Catalysed by S-(hydroxymethyl)glutathione dehydrogenase / alcohol dehydrogenase: fdm (SK3146_00475).

This pathway is Methane metabolism - Paenibacillus konkukensis.
KEGG pathway pkp00680
Class: Metabolism > Energy metabolism

Modules complete in this genome:
- Serine biosynthesis, glycerate-3P => serine (M00020)
- Formaldehyde assimilation, ribulose monophosphate pathway (M00345)
